Organism: Halosimplex pelagicum. Proteins placed by automatic annotation (unreviewed entries).

Sub-pathway: sirohydrochlorin from precorrin-2
Step 1 of 1: precorrin-2 dehydrogenase (EC 1.3.1.76). Genes: HZS54_21885 (A0A7D5PD71)
  precorrin-2 + NAD(+) = sirohydrochlorin + NADH + 2 H(+) [RHEA:15613]

Pathway: siroheme biosynthesis (porphyrin-containing compound metabolism) in Halosimplex pelagicum.
